CTP biosynthesis via salvage pathway in Hyaloscypha hepaticicola

Class: Pyrimidine metabolism. Proteins placed by automatic annotation (unreviewed entries).

Sub-pathway: CTP from cytidine
Step 1 of 3: uridine/cytidine kinase (EC 2.7.1.48). Genes: NA56DRAFT_725388 (A0A2J6PYP4)
  uridine + ATP = UMP + ADP + H(+) [RHEA:16825]
  cytidine + ATP = CMP + ADP + H(+) [RHEA:24674]
